Oxidative phosphorylation in Aeromonas sobria

Class: Energy metabolism. Proteins placed by automatic annotation (unreviewed entries).

Member: cytochrome-c oxidase (EC 7.1.1.9). Genes: ccoN (CJP16_11760, A0A2N3J1S5)
  4 Fe(II)-[cytochrome c] + O2 + 8 H(+)(in) = 4 Fe(III)-[cytochrome c] + 2 H2O + 4 H(+)(out) [RHEA:11436]
Other members. Genes: ccoP (CJP16_11775, A0A2N3J1T1)
